Organism: Brachypodium distachyon
Source: MapMan bin assignment (PLAZA 5.0)

Genes assigned to this bin (1):
- LOC100828610 (protein mago nashi homolog 2)

MapMan bin: Protein biosynthesis > mRNA quality control > Exon Junction complex (EJC) > core components > component Magoh
Identifier: 17.3.1.1.2
Parent bin: Protein biosynthesis > mRNA quality control > Exon Junction complex (EJC) > core components
